AMP biosynthesis via salvage pathway in Prunus persica

Class: Purine metabolism. Proteins placed by automatic annotation (unreviewed entries).

Sub-pathway: AMP from adenine
Step 1 of 1: adenine phosphoribosyltransferase (EC 2.4.2.7). Genes: PRUPE_5G074000 (M5WC37), PRUPE_1G482300 (M5XGW0), PRUPE_1G424200 (M5XNX8)
  AMP + diphosphate = 5-phospho-alpha-D-ribose 1-diphosphate + adenine [RHEA:16609]

Sub-pathway: AMP from adenosine
Step 1 of 1: adenosine kinase (EC 2.7.1.20). Genes: PRUPE_6G235100 (M5W1Q3), PRUPE_2G211700 (M5X0P0)
  adenosine + ATP = AMP + ADP + H(+) [RHEA:20824]
